Organism: Pycnococcus provasolii. Proteins placed by automatic annotation (unreviewed entries).

Member: pyruvate, water dikinase (EC 2.7.9.2). Genes: PPROV_000083600 (A0A830H7S0)
  pyruvate + ATP + H2O = phosphoenolpyruvate + AMP + phosphate + 2 H(+) [RHEA:11364]
Member: phosphoenolpyruvate carboxykinase (ATP) (EC 4.1.1.49). Genes: PPROV_001056900 (A0A830HXA3)
  oxaloacetate + ATP = phosphoenolpyruvate + ADP + CO2 [RHEA:18617]

Pathway: gluconeogenesis (carbohydrate biosynthesis) in Pycnococcus provasolii.
